A KEGG organism pathway
Organism: Lentibacter algarum (Prokaryotes > Bacteria > Alphaproteobacteria > Lentibacter)
Genes are placed on KEGG's reference pathway by orthology. The organism may not use every step.

Reaction sequence 1:
(1) Palmitoyl-CoA => trans-Hexadec-2-enoyl-CoA. Palmitoyl-CoA + FAD <=> trans-Hexadec-2-enoyl-CoA + FADH2 (R01279, EC 1.3.8.7, 1.3.8.8). Catalysed by acyl-CoA dehydrogenase: LentiSH36_01822, acdA2 (LentiSH36_02547), acdA3 (LentiSH36_02632); long-chain-acyl-CoA dehydrogenase: LentiSH36_00208.
(2) trans-Hexadec-2-enoyl-CoA <=> (S)-3-Hydroxyhexadecanoyl-CoA. (S)-3-Hydroxyhexadecanoyl-CoA <=> trans-Hexadec-2-enoyl-CoA + H2O (R04738, EC 4.2.1.17). Catalysed by 3-hydroxyacyl-CoA dehydrogenase / enoyl-CoA hydratase / 3-hydroxybutyryl-CoA epimerase: fadJ (LentiSH36_00204).
(3) (S)-3-Hydroxyhexadecanoyl-CoA <=> 3-Oxopalmitoyl-CoA. (S)-3-Hydroxyhexadecanoyl-CoA + NAD+ <=> 3-Oxopalmitoyl-CoA + NADH + H+ (R04737, EC 1.1.1.35). Catalysed by 3-hydroxyacyl-CoA dehydrogenase / enoyl-CoA hydratase / 3-hydroxybutyryl-CoA epimerase: fadJ; 3-hydroxyacyl-CoA dehydrogenase: LentiSH36_00782, LentiSH36_01038, LentiSH36_02057.
(4) 3-Oxopalmitoyl-CoA <=> Tetradecanoyl-CoA + Acetyl-CoA. Tetradecanoyl-CoA + Acetyl-CoA <=> CoA + 3-Oxopalmitoyl-CoA (R03991, EC 2.3.1.16). Catalysed by acetyl-CoA acyltransferase: fadA1 (LentiSH36_02056).
(5) Tetradecanoyl-CoA => trans-Tetradec-2-enoyl-CoA. Tetradecanoyl-CoA + FAD <=> trans-Tetradec-2-enoyl-CoA + FADH2 (R03990, EC 1.3.8.7, 1.3.8.8). Catalysed by acyl-CoA dehydrogenase: LentiSH36_01822, acdA2, acdA3; long-chain-acyl-CoA dehydrogenase: LentiSH36_00208.
(6) trans-Tetradec-2-enoyl-CoA <=> (S)-3-Hydroxytetradecanoyl-CoA. (S)-3-Hydroxytetradecanoyl-CoA <=> trans-Tetradec-2-enoyl-CoA + H2O (R04740, EC 4.2.1.17). Catalysed by 3-hydroxyacyl-CoA dehydrogenase / enoyl-CoA hydratase / 3-hydroxybutyryl-CoA epimerase: fadJ.
(7) (S)-3-Hydroxytetradecanoyl-CoA <=> 3-Oxotetradecanoyl-CoA. (S)-3-Hydroxytetradecanoyl-CoA + NAD+ <=> 3-Oxotetradecanoyl-CoA + NADH (R04739, EC 1.1.1.35). Catalysed by 3-hydroxyacyl-CoA dehydrogenase / enoyl-CoA hydratase / 3-hydroxybutyryl-CoA epimerase: fadJ; 3-hydroxyacyl-CoA dehydrogenase: LentiSH36_00782, LentiSH36_01038, LentiSH36_02057.
(8) 3-Oxotetradecanoyl-CoA <=> Lauroyl-CoA + Acetyl-CoA. Lauroyl-CoA + Acetyl-CoA <=> CoA + 3-Oxotetradecanoyl-CoA (R03858, EC 2.3.1.16). Catalysed by acetyl-CoA acyltransferase: fadA1.
(9) Lauroyl-CoA => 2-trans-Dodecenoyl-CoA. Lauroyl-CoA + FAD <=> 2-trans-Dodecenoyl-CoA + FADH2 (R03857, EC 1.3.8.7, 1.3.8.8). Catalysed by acyl-CoA dehydrogenase: LentiSH36_01822, acdA2, acdA3; long-chain-acyl-CoA dehydrogenase: LentiSH36_00208.
(10) 2-trans-Dodecenoyl-CoA <=> (S)-3-Hydroxydodecanoyl-CoA. (S)-3-Hydroxydodecanoyl-CoA <=> 2-trans-Dodecenoyl-CoA + H2O (R04170, EC 4.2.1.17). Catalysed by 3-hydroxyacyl-CoA dehydrogenase / enoyl-CoA hydratase / 3-hydroxybutyryl-CoA epimerase: fadJ.
(11) (S)-3-Hydroxydodecanoyl-CoA <=> 3-Oxododecanoyl-CoA. (S)-3-Hydroxydodecanoyl-CoA + NAD+ <=> 3-Oxododecanoyl-CoA + NADH + H+ (R04741, EC 1.1.1.35). Catalysed by 3-hydroxyacyl-CoA dehydrogenase / enoyl-CoA hydratase / 3-hydroxybutyryl-CoA epimerase: fadJ; 3-hydroxyacyl-CoA dehydrogenase: LentiSH36_00782, LentiSH36_01038, LentiSH36_02057.
(12) 3-Oxododecanoyl-CoA <=> Decanoyl-CoA + Acetyl-CoA. Decanoyl-CoA + Acetyl-CoA <=> CoA + 3-Oxododecanoyl-CoA (R04742, EC 2.3.1.16). Catalysed by acetyl-CoA acyltransferase: fadA1.
(13) Decanoyl-CoA => trans-Dec-2-enoyl-CoA. Decanoyl-CoA + FAD <=> trans-Dec-2-enoyl-CoA + FADH2 (R04754, EC 1.3.8.7, 1.3.8.8). Catalysed by acyl-CoA dehydrogenase: LentiSH36_01822, acdA2, acdA3; long-chain-acyl-CoA dehydrogenase: LentiSH36_00208.
(14) trans-Dec-2-enoyl-CoA <=> (S)-Hydroxydecanoyl-CoA. (S)-Hydroxydecanoyl-CoA <=> trans-Dec-2-enoyl-CoA + H2O (R04744, EC 4.2.1.17). Catalysed by 3-hydroxyacyl-CoA dehydrogenase / enoyl-CoA hydratase / 3-hydroxybutyryl-CoA epimerase: fadJ.
(15) (S)-Hydroxydecanoyl-CoA <=> 3-Oxodecanoyl-CoA. (S)-Hydroxydecanoyl-CoA + NAD+ <=> 3-Oxodecanoyl-CoA + NADH + H+ (R04743, EC 1.1.1.35). Catalysed by 3-hydroxyacyl-CoA dehydrogenase: LentiSH36_00782, LentiSH36_01038, LentiSH36_02057.
(16) 3-Oxodecanoyl-CoA <=> Octanoyl-CoA + Acetyl-CoA. Octanoyl-CoA + Acetyl-CoA <=> CoA + 3-Oxodecanoyl-CoA (R03778, EC 2.3.1.16). Catalysed by acetyl-CoA acyltransferase: fadA1.
(17) Octanoyl-CoA => trans-Oct-2-enoyl-CoA. Octanoyl-CoA + FAD <=> trans-Oct-2-enoyl-CoA + FADH2 (R03777, EC 1.3.8.7, 1.3.8.8). Catalysed by acyl-CoA dehydrogenase: LentiSH36_01822, acdA2, acdA3; long-chain-acyl-CoA dehydrogenase: LentiSH36_00208.
(18) trans-Oct-2-enoyl-CoA <=> (S)-3-Hydroxyoctanoyl-CoA. (S)-3-Hydroxyoctanoyl-CoA <=> trans-Oct-2-enoyl-CoA + H2O (R04746, EC 4.2.1.17). Catalysed by 3-hydroxyacyl-CoA dehydrogenase / enoyl-CoA hydratase / 3-hydroxybutyryl-CoA epimerase: fadJ.
(19) (S)-3-Hydroxyoctanoyl-CoA <=> 3-Oxooctanoyl-CoA. (S)-3-Hydroxyoctanoyl-CoA + NAD+ <=> 3-Oxooctanoyl-CoA + NADH + H+ (R04745, EC 1.1.1.35). Catalysed by 3-hydroxyacyl-CoA dehydrogenase / enoyl-CoA hydratase / 3-hydroxybutyryl-CoA epimerase: fadJ; 3-hydroxyacyl-CoA dehydrogenase: LentiSH36_00782, LentiSH36_01038, LentiSH36_02057.
(20) 3-Oxooctanoyl-CoA <=> Hexanoyl-CoA + Acetyl-CoA. Hexanoyl-CoA + Acetyl-CoA <=> CoA + 3-Oxooctanoyl-CoA (R04747, EC 2.3.1.16). Catalysed by acetyl-CoA acyltransferase: fadA1.
(21) Hexanoyl-CoA => trans-Hex-2-enoyl-CoA. Hexanoyl-CoA + FAD <=> trans-Hex-2-enoyl-CoA + FADH2 (R04751, EC 1.3.8.7, 1.3.8.8). Catalysed by acyl-CoA dehydrogenase: LentiSH36_01822, acdA2, acdA3; long-chain-acyl-CoA dehydrogenase: LentiSH36_00208.
(22) trans-Hex-2-enoyl-CoA <=> (S)-Hydroxyhexanoyl-CoA. (S)-Hydroxyhexanoyl-CoA <=> trans-Hex-2-enoyl-CoA + H2O (R04749, EC 4.2.1.17). Catalysed by 3-hydroxyacyl-CoA dehydrogenase / enoyl-CoA hydratase / 3-hydroxybutyryl-CoA epimerase: fadJ.
(23) (S)-Hydroxyhexanoyl-CoA <=> 3-Oxohexanoyl-CoA. (S)-Hydroxyhexanoyl-CoA + NAD+ <=> 3-Oxohexanoyl-CoA + NADH + H+ (R04748, EC 1.1.1.35). Catalysed by 3-hydroxyacyl-CoA dehydrogenase / enoyl-CoA hydratase / 3-hydroxybutyryl-CoA epimerase: fadJ; 3-hydroxyacyl-CoA dehydrogenase: LentiSH36_00782, LentiSH36_01038, LentiSH36_02057.
(24) 3-Oxohexanoyl-CoA <=> Butanoyl-CoA + Acetyl-CoA. Acetyl-CoA + Butanoyl-CoA <=> CoA + 3-Oxohexanoyl-CoA (R01177, EC 2.3.1.16, 2.3.1.9). Catalysed by acetyl-CoA C-acetyltransferase: phaA (LentiSH36_01914), fadA1, LentiSH36_02929, LentiSH36_00091, fadA2 (LentiSH36_00206).
(25) Butanoyl-CoA => Crotonoyl-CoA. Butanoyl-CoA + FAD <=> FADH2 + Crotonoyl-CoA (R01175, EC 1.3.8.7). Catalysed by acyl-CoA dehydrogenase: LentiSH36_01822, acdA2, acdA3.
(26) Crotonoyl-CoA <=> (S)-3-Hydroxybutanoyl-CoA. (S)-3-Hydroxybutanoyl-CoA <=> Crotonoyl-CoA + H2O (R03026, EC 4.2.1.17). Catalysed by 3-hydroxyacyl-CoA dehydrogenase / enoyl-CoA hydratase / 3-hydroxybutyryl-CoA epimerase: fadJ.
(27) (S)-3-Hydroxybutanoyl-CoA <=> Acetoacetyl-CoA. (S)-3-Hydroxybutanoyl-CoA + NAD+ <=> Acetoacetyl-CoA + NADH + H+ (R01975, EC 1.1.1.35). Catalysed by 3-hydroxyacyl-CoA dehydrogenase / enoyl-CoA hydratase / 3-hydroxybutyryl-CoA epimerase: fadJ; 3-hydroxyacyl-CoA dehydrogenase: LentiSH36_00782, LentiSH36_01038, LentiSH36_02057.
(28) Acetoacetyl-CoA <=> Acetyl-CoA. 2 Acetyl-CoA <=> CoA + Acetoacetyl-CoA (R00238, EC 2.3.1.16, 2.3.1.9). Catalysed by acetyl-CoA C-acetyltransferase: phaA, fadA1, LentiSH36_02929, LentiSH36_00091, fadA2.

Further reactions:
- Hexadecanoic acid <=> Palmitoyl-CoA. ATP + Hexadecanoic acid + CoA <=> AMP + Palmitoyl-CoA + Diphosphate (R01280, EC 6.2.1.3). Catalysed by long-chain-fatty-acid---CoA ligase: lcfB2_1 (LentiSH36_01024), LentiSH36_02325, lcfB2_2 (LentiSH36_02810).
- (S)-3-Hydroxybutanoyl-CoA <=> (R)-3-Hydroxybutanoyl-CoA (R03276, EC 5.1.2.3). Catalysed by 3-hydroxyacyl-CoA dehydrogenase / enoyl-CoA hydratase / 3-hydroxybutyryl-CoA epimerase: fadJ.
- Glutaryl-CoA => Crotonoyl-CoA. Glutaryl-CoA + FAD <=> FADH2 + Crotonoyl-CoA + CO2 (R02487, EC 1.3.8.6). Catalysed by glutaryl-CoA dehydrogenase: LentiSH36_01230.
- Primary alcohol <=> Aldehyde. Primary alcohol + NAD+ <=> Aldehyde + NADH + H+ (R00623, EC 1.1.1.1). Catalysed by alcohol dehydrogenase: LentiSH36_02762; S-(hydroxymethyl)glutathione dehydrogenase / alcohol dehydrogenase: frmA (LentiSH36_00010).
- Aldehyde <=> Fatty acid. Aldehyde + NAD+ + H2O <=> Fatty acid + NADH + H+ (R00631, EC 1.2.1.3). Catalysed by aldehyde dehydrogenase (NAD+): LentiSH36_02416, LentiSH36_02664, LentiSH36_02809, LentiSH36_00071.
- Fatty acid => omega-Hydroxy fatty acid. Fatty acid + Oxygen + 2 Reduced rubredoxin + 2 H+ <=> omega-Hydroxy fatty acid + 2 Oxidized rubredoxin + H2O (R01347, EC 1.14.15.3). Catalysed by alkane 1-monooxygenase: LentiSH36_00667, LentiSH36_02699.
- Oxidized rubredoxin => Reduced rubredoxin. 2 Reduced rubredoxin + NAD+ + H+ <=> 2 Oxidized rubredoxin + NADH (R02000, EC 1.18.1.3). Catalysed by 3-phenylpropionate/trans-cinnamate dioxygenase ferredoxin reductase component: thcD (LentiSH36_00226).
- Reduced rubredoxin + Alkane => Primary alcohol + Oxidized rubredoxin. Alkane + 2 Reduced rubredoxin + Oxygen + 2 H+ <=> 2 Oxidized rubredoxin + Primary alcohol + H2O (R02281, EC 1.14.15.3). Catalysed by alkane 1-monooxygenase: LentiSH36_00667, LentiSH36_02699.

Name of this pathway: Fatty acid degradation - Lentibacter algarum
KEGG pathway lalg00071
Class: Metabolism > Lipid metabolism

Modules complete in this genome:
- beta-Oxidation, acyl-CoA synthesis (M00086)
- beta-Oxidation (M00087)
